Organism: Lotus japonicus
Source: MapMan bin assignment (MapMan store resource 543)

Genes assigned to this bin (3):
- lotjagi1g1v0203200
- lotjagi1g1v0336700
- lotjagi4g1v0264500

MapMan bin: Lipid metabolism > fatty acid metabolism > plastidial fatty acid synthase (ptFAS) system > termination of fatty acid chains > palmitoyl-ACP thioesterase (FATB)
Identifier: 5.1.4.7.2
Parent bin: Lipid metabolism > fatty acid metabolism > plastidial fatty acid synthase (ptFAS) system > termination of fatty acid chains
